Pentose phosphate pathway in Methylomicrobium alcaliphilum 20Z
Subsystem of EMBL GEMs Methylomicrobium alcaliphilum 20Z, a genome-scale metabolic model of Methylomicrobium alcaliphilum 20Z. It holds 13 reactions and 14 genes.
The model file names no subsystems; reactions are grouped by the subsystem or pathway that their identifiers have in BiGG, VMH, KEGG or MetaCyc, so a group may be only a fragment of its pathway.

reaction | equation | compartment | EC | gene rule | PMID
FBA3: Sedoheptulose 1,7-bisphosphate D-glyceraldehyde-3-phosphate-lyase | Sedoheptulose 1,7-bisphosphate <-> Dihydroxyacetone phosphate + D-Erythrose 4-phosphate | cytosol | 4.1.2.13 | WP_014150352.1 or WP_046061698.1 | -
TALA: Transaldolase | Glyceraldehyde 3-phosphate + Sedoheptulose 7-phosphate <-> D-Erythrose 4-phosphate + D-Fructose 6-phosphate | cytosol | 2.2.1.2 | WP_014150353.1 | -
TKT2: Transketolase | D-Erythrose 4-phosphate + D-Xylulose 5-phosphate <-> D-Fructose 6-phosphate + Glyceraldehyde 3-phosphate | cytosol | 2.2.1.1 | WP_014147358.1 or WP_014150356.1 | -
TKT1: Transketolase | Alpha-D-Ribose 5-phosphate + D-Xylulose 5-phosphate <-> Glyceraldehyde 3-phosphate + Sedoheptulose 7-phosphate | cytosol | 2.2.1.1 | WP_014147358.1 or WP_014150356.1 | -
G6PDH2r: Glucose 6-phosphate dehydrogenase | D-Glucose 6-phosphate + Nicotinamide adenine dinucleotide phosphate <-> 6-phospho-D-glucono-1,5-lactone + H+ + Nicotinamide adenine dinucleotide phosphate - reduced | cytosol | 1.1.1.49 | WP_014150323.1 or WP_014150421.1 | -
PGL: 6-phosphogluconolactonase | 6-phospho-D-glucono-1,5-lactone + H2O -> 6-Phospho-D-gluconate + H+ | cytosol | 3.1.1.31 | WP_014150260.1 | -
EDD: 6-phosphogluconate dehydratase | 6-Phospho-D-gluconate -> 2-Dehydro-3-deoxy-D-gluconate 6-phosphate + H2O | cytosol | 4.2.1.12 | WP_014147848.1 | -
EDA: 2-dehydro-3-deoxy-phosphogluconate aldolase | 2-Dehydro-3-deoxy-D-gluconate 6-phosphate -> Glyceraldehyde 3-phosphate + Pyruvate | cytosol | 4.1.2.55 | WP_014147847.1 | -
GND: Phosphogluconate dehydrogenase | 6-Phospho-D-gluconate + Nicotinamide adenine dinucleotide phosphate -> CO2 + Nicotinamide adenine dinucleotide phosphate - reduced + D-Ribulose 5-phosphate | cytosol | 1.1.1.44 | WP_014150322.1 | -
RPE: Ribulose 5-phosphate 3-epimerase | D-Ribulose 5-phosphate <-> D-Xylulose 5-phosphate | cytosol | 5.1.3.1 | WP_014150400.1 | -
RPI: Ribose-5-phosphate isomerase | Alpha-D-Ribose 5-phosphate <-> D-Ribulose 5-phosphate | cytosol | 5.3.1.6 | WP_014147955.1 or WP_014149855.1 | -
G6PI: Glucose 6 phosphate isomerase | D-Glucose 6-phosphate <-> Beta D glucose 6 phosphate | cytosol | 5.3.1.9 | - | -
G6PBDH: Beta-D-Glucose-6-phosphate NADP+ 1-oxoreductase | Nicotinamide adenine dinucleotide phosphate + Beta D glucose 6 phosphate -> 6-phospho-D-glucono-1,5-lactone + H+ + Nicotinamide adenine dinucleotide phosphate - reduced | cytosol | 1.1.1.49 | WP_014150323.1 | -

Genes: WP_014147847.1, WP_014147848.1, WP_014150352.1, WP_046061698.1, WP_014150323.1, WP_014150421.1, WP_014150322.1, WP_014150260.1, WP_014150400.1, WP_014147955.1, WP_014149855.1, WP_014150353.1, WP_014147358.1, WP_014150356.1